# Protein homeostasis > ubiquitin-proteasome system > N-degron pathways > Arg/N-degron pathway > Arg/N-recognin activities > type-I-residues E3 ubiquitin ligase (PRT6)

Organism: Glycine max
Source: MapMan bin assignment (PLAZA 5.0)

Genes assigned to this bin (2):
- LOC100818009 (E3 ubiquitin-protein ligase PRT6)
- LOC100805660 (E3 ubiquitin-protein ligase PRT6)

Identifier: 19.2.1.2.2.1
Parent bin: Protein homeostasis > ubiquitin-proteasome system > N-degron pathways > Arg/N-degron pathway > Arg/N-recognin activities
